Non-phosphorylated Entner-Doudoroff pathway in Methanothrix soehngenii GP6

Genome GCF_000204415.1 (Euryarchaeota); 1 of 11 orthologous groups present.

- Gdh, Glucose 1-dehydrogenase (COG1063; EC 1.1.1.47): MCON_RS02450 (WP_013718464.1, 367 aa)
Not found in this genome: Gld (COG2303), Gnl (COG3386), GntK (COG3265), GntF (COG1070), Gad (COG4948), CutA (COG1529), CutB (COG1319), CutC (COG2080), GckA (COG2379), GarK (COG1929)
